Organism: Physcomitrium patens
Source: MapMan bin assignment (MapMan store resource 542)

Genes assigned to this bin (3):
- pp3c11_21020v3.1
- pp3c13_19830v3.1
- pp3c7_5770v3.1

MapMan bin: Cytoskeleton organisation > plastid movement > actin stability co-factor (PMIR)
Identifier: 20.5.5
Parent bin: Cytoskeleton organisation > plastid movement
